Organism: Glossina pallidipes. Proteins placed by automatic annotation (unreviewed entries).

Sub-pathway: lipid IV(A) from (3R)-3-hydroxytetradecanoyl-[acyl-carrier-protein] and UDP-N-acetyl-alpha-D-glucosamine
Step 2 of 6: UDP-3-O-acyl-N-acetylglucosamine deacetylase (EC 3.5.1.108). Genes: GPAI000904 (A0A1A9Z1L4)
  a UDP-3-O-[(3R)-3-hydroxyacyl]-N-acetyl-alpha-D-glucosamine + H2O = a UDP-3-O-[(3R)-3-hydroxyacyl]-alpha-D-glucosamine + acetate [RHEA:67816]

Pathway: lipid IV(A) biosynthesis (glycolipid biosynthesis) in Glossina pallidipes.
